MapMan bin: Lipid metabolism > phytosterol metabolism > phytosterol glycosylation > UDP-glucose:sterol glucosyltransferase
Species: Oryza sativa Japonica Group
Database: MapMan bin assignment (MapMan store resource 541)
Identifier: 5.5.3.1
Parent bin: Lipid metabolism > phytosterol metabolism > phytosterol glycosylation

Genes assigned to this bin (4):
LOC4325046, LOC4335001, LOC4343038, LOC9268211
